MapMan bin: Protein biosynthesis > ribosome biogenesis > large ribosomal subunit (LSU) > LSU processome > pre-60S ribosomal subunit nuclear assembly > regulatory GTPase (NOG1)
Species: Lotus japonicus
Database: MapMan bin assignment (PLAZA 5.0)
Identifier: 17.1.2.2.1.14
Parent bin: Protein biosynthesis > ribosome biogenesis > large ribosomal subunit (LSU) > LSU processome > pre-60S ribosomal subunit nuclear assembly

Genes assigned to this bin (2):
- Lj2g0010803
- Lj4g0022659
